Organism: Cephalopterus ornatus. Proteins placed by automatic annotation (unreviewed entries).

Member: galactosylceramidase (EC 3.2.1.46); glucosylceramidase (EC 3.2.1.45). Genes: Gba_1 (CEPORN_R03278, A0A7K5TY04)
  cholesteryl 3-beta-D-glucoside + H2O = cholesterol + D-glucose [RHEA:11956]
  a beta-D-galactosyl-(1<->1')-N-acylsphing-4-enine + H2O = D-galactose + an N-acylsphing-4-enine [RHEA:14297]
  a beta-D-glucosyl-(1<->1')-N-acylsphing-4-enine + cholesterol = cholesteryl 3-beta-D-glucoside + an N-acylsphing-4-enine [RHEA:58264]
  a beta-D-galactosyl-(1<->1')-N-acylsphing-4-enine + cholesterol = cholesteryl 3-beta-D-galactoside + an N-acylsphing-4-enine [RHEA:70235]
  a beta-D-glucosyl-(1<->1')-N-acylsphing-4-enine + H2O = an N-acylsphing-4-enine + D-glucose [RHEA:13269]
  beta-D-glucosyl-N-(9Z-octadecenoyl)-sphing-4E-enine + cholesterol = N-(9Z-octadecenoyl)-sphing-4-enine + cholesteryl 3-beta-D-glucoside [RHEA:58324]
  1-(beta-D-galactosyl)-N-dodecanoylsphing-4-enine + cholesterol = cholesteryl 3-beta-D-galactoside + N-dodecanoylsphing-4-enine [RHEA:70255]
  beta-D-glucosyl-(1<->1)-N-octadecanoylsphing-4-enine + cholesterol = cholesteryl 3-beta-D-glucoside + N-octadecanoylsphing-4-enine [RHEA:70311]
  beta-D-glucosyl-N-dodecanoylsphing-4-enine + cholesterol = N-dodecanoylsphing-4-enine + cholesteryl 3-beta-D-glucoside [RHEA:70307]
  beta-D-xylosyl-(1<->1')-N-(9Z-octadecenoyl)-sphing-4-enine + cholesterol = cholesteryl 3-beta-D-xyloside + N-(9Z-octadecenoyl)-sphing-4-enine [RHEA:70251]
  a beta-D-xylosyl-(1<->1')-N-acylsphing-4-enine + cholesterol = cholesteryl 3-beta-D-xyloside + an N-acylsphing-4-enine [RHEA:70239]
  beta-D-glucosyl-N-octanoylsphing-4E-enine + cholesterol = N-octanoylsphing-4-enine + cholesteryl 3-beta-D-glucoside [RHEA:70303]
  beta-D-glucosyl-(1<->1')-N-(15Z-tetracosenoyl)-sphing-4-enine + cholesterol = N-(15Z-tetracosenoyl)-sphing-4-enine + cholesteryl 3-beta-D-glucoside [RHEA:70315]
Member: galactosylceramidase (EC 3.2.1.46); glucosylceramidase (EC 3.2.1.45). Genes: Gba_3 (CEPORN_R03280, A0A7K5U0B5)
  a beta-D-galactosyl-(1<->1')-N-acylsphing-4-enine + H2O = D-galactose + an N-acylsphing-4-enine [RHEA:14297]
  a beta-D-glucosyl-(1<->1')-N-acylsphing-4-enine + cholesterol = cholesteryl 3-beta-D-glucoside + an N-acylsphing-4-enine [RHEA:58264]
  a beta-D-galactosyl-(1<->1')-N-acylsphing-4-enine + cholesterol = cholesteryl 3-beta-D-galactoside + an N-acylsphing-4-enine [RHEA:70235]
  a beta-D-glucosyl-(1<->1')-N-acylsphing-4-enine + H2O = an N-acylsphing-4-enine + D-glucose [RHEA:13269]
  cholesteryl 3-beta-D-glucoside + H2O = cholesterol + D-glucose [RHEA:11956]
  beta-D-glucosyl-N-(9Z-octadecenoyl)-sphing-4E-enine + cholesterol = N-(9Z-octadecenoyl)-sphing-4-enine + cholesteryl 3-beta-D-glucoside [RHEA:58324]
  1-(beta-D-galactosyl)-N-dodecanoylsphing-4-enine + cholesterol = cholesteryl 3-beta-D-galactoside + N-dodecanoylsphing-4-enine [RHEA:70255]
  a beta-D-xylosyl-(1<->1')-N-acylsphing-4-enine + cholesterol = cholesteryl 3-beta-D-xyloside + an N-acylsphing-4-enine [RHEA:70239]
  beta-D-glucosyl-N-octanoylsphing-4E-enine + cholesterol = N-octanoylsphing-4-enine + cholesteryl 3-beta-D-glucoside [RHEA:70303]
  beta-D-glucosyl-(1<->1')-N-(15Z-tetracosenoyl)-sphing-4-enine + cholesterol = N-(15Z-tetracosenoyl)-sphing-4-enine + cholesteryl 3-beta-D-glucoside [RHEA:70315]
  beta-D-glucosyl-(1<->1)-N-octadecanoylsphing-4-enine + cholesterol = cholesteryl 3-beta-D-glucoside + N-octadecanoylsphing-4-enine [RHEA:70311]
  beta-D-glucosyl-N-dodecanoylsphing-4-enine + cholesterol = N-dodecanoylsphing-4-enine + cholesteryl 3-beta-D-glucoside [RHEA:70307]
  beta-D-xylosyl-(1<->1')-N-(9Z-octadecenoyl)-sphing-4-enine + cholesterol = cholesteryl 3-beta-D-xyloside + N-(9Z-octadecenoyl)-sphing-4-enine [RHEA:70251]
Member: adrenodoxin-NADP(+) reductase (EC 1.18.1.6). Genes: Fdxr (CEPORN_R03547, A0A7K5UA34)
  2 reduced [adrenodoxin] + NADP(+) + H(+) = 2 oxidized [adrenodoxin] + NADPH [RHEA:42312]
Member: galactosylceramidase (EC 3.2.1.46); glucosylceramidase (EC 3.2.1.45). Genes: Gba_0 (CEPORN_R03276, A0A7K5TY93)
  beta-D-glucosyl-N-(9Z-octadecenoyl)-sphing-4E-enine + cholesterol = N-(9Z-octadecenoyl)-sphing-4-enine + cholesteryl 3-beta-D-glucoside [RHEA:58324]
  a beta-D-galactosyl-(1<->1')-N-acylsphing-4-enine + cholesterol = cholesteryl 3-beta-D-galactoside + an N-acylsphing-4-enine [RHEA:70235]
  1-(beta-D-galactosyl)-N-dodecanoylsphing-4-enine + cholesterol = cholesteryl 3-beta-D-galactoside + N-dodecanoylsphing-4-enine [RHEA:70255]
  a beta-D-galactosyl-(1<->1')-N-acylsphing-4-enine + H2O = D-galactose + an N-acylsphing-4-enine [RHEA:14297]
  a beta-D-glucosyl-(1<->1')-N-acylsphing-4-enine + cholesterol = cholesteryl 3-beta-D-glucoside + an N-acylsphing-4-enine [RHEA:58264]
  a beta-D-glucosyl-(1<->1')-N-acylsphing-4-enine + H2O = an N-acylsphing-4-enine + D-glucose [RHEA:13269]
  cholesteryl 3-beta-D-glucoside + H2O = cholesterol + D-glucose [RHEA:11956]
  beta-D-xylosyl-(1<->1')-N-(9Z-octadecenoyl)-sphing-4-enine + cholesterol = cholesteryl 3-beta-D-xyloside + N-(9Z-octadecenoyl)-sphing-4-enine [RHEA:70251]
  a beta-D-xylosyl-(1<->1')-N-acylsphing-4-enine + cholesterol = cholesteryl 3-beta-D-xyloside + an N-acylsphing-4-enine [RHEA:70239]
  beta-D-glucosyl-N-octanoylsphing-4E-enine + cholesterol = N-octanoylsphing-4-enine + cholesteryl 3-beta-D-glucoside [RHEA:70303]
  beta-D-glucosyl-(1<->1')-N-(15Z-tetracosenoyl)-sphing-4-enine + cholesterol = N-(15Z-tetracosenoyl)-sphing-4-enine + cholesteryl 3-beta-D-glucoside [RHEA:70315]
  beta-D-glucosyl-(1<->1)-N-octadecanoylsphing-4-enine + cholesterol = cholesteryl 3-beta-D-glucoside + N-octadecanoylsphing-4-enine [RHEA:70311]
  beta-D-glucosyl-N-dodecanoylsphing-4-enine + cholesterol = N-dodecanoylsphing-4-enine + cholesteryl 3-beta-D-glucoside [RHEA:70307]
Member: galactosylceramidase (EC 3.2.1.46); glucosylceramidase (EC 3.2.1.45). Genes: Gba_2 (CEPORN_R03279, A0A7K5TZY4)
  a beta-D-galactosyl-(1<->1')-N-acylsphing-4-enine + cholesterol = cholesteryl 3-beta-D-galactoside + an N-acylsphing-4-enine [RHEA:70235]
  beta-D-glucosyl-N-(9Z-octadecenoyl)-sphing-4E-enine + cholesterol = N-(9Z-octadecenoyl)-sphing-4-enine + cholesteryl 3-beta-D-glucoside [RHEA:58324]
  1-(beta-D-galactosyl)-N-dodecanoylsphing-4-enine + cholesterol = cholesteryl 3-beta-D-galactoside + N-dodecanoylsphing-4-enine [RHEA:70255]
  cholesteryl 3-beta-D-glucoside + H2O = cholesterol + D-glucose [RHEA:11956]
  a beta-D-glucosyl-(1<->1')-N-acylsphing-4-enine + cholesterol = cholesteryl 3-beta-D-glucoside + an N-acylsphing-4-enine [RHEA:58264]
  a beta-D-galactosyl-(1<->1')-N-acylsphing-4-enine + H2O = D-galactose + an N-acylsphing-4-enine [RHEA:14297]
  a beta-D-glucosyl-(1<->1')-N-acylsphing-4-enine + H2O = an N-acylsphing-4-enine + D-glucose [RHEA:13269]
  a beta-D-xylosyl-(1<->1')-N-acylsphing-4-enine + cholesterol = cholesteryl 3-beta-D-xyloside + an N-acylsphing-4-enine [RHEA:70239]
  beta-D-glucosyl-(1<->1)-N-octadecanoylsphing-4-enine + cholesterol = cholesteryl 3-beta-D-glucoside + N-octadecanoylsphing-4-enine [RHEA:70311]
  beta-D-glucosyl-N-octanoylsphing-4E-enine + cholesterol = N-octanoylsphing-4-enine + cholesteryl 3-beta-D-glucoside [RHEA:70303]
  beta-D-glucosyl-(1<->1')-N-(15Z-tetracosenoyl)-sphing-4-enine + cholesterol = N-(15Z-tetracosenoyl)-sphing-4-enine + cholesteryl 3-beta-D-glucoside [RHEA:70315]
  beta-D-glucosyl-N-dodecanoylsphing-4-enine + cholesterol = N-dodecanoylsphing-4-enine + cholesteryl 3-beta-D-glucoside [RHEA:70307]
  beta-D-xylosyl-(1<->1')-N-(9Z-octadecenoyl)-sphing-4-enine + cholesterol = cholesteryl 3-beta-D-xyloside + N-(9Z-octadecenoyl)-sphing-4-enine [RHEA:70251]
Other members. Genes: Star (CEPORN_R12027, A0A7K5TQA7)

Pathway: cholesterol metabolism (steroid metabolism) in Cephalopterus ornatus.
